# Protein modification > lipidation > Cys-linked prenylation > type-I protein prenyltransferase heterodimer > subunit alpha

Organism: Cardamine hirsuta
Source: MapMan bin assignment (PLAZA 5.0)

Genes assigned to this bin (1):
- CARHR169760

Identifier: 18.3.2.1.1
Parent bin: Protein modification > lipidation > Cys-linked prenylation > type-I protein prenyltransferase heterodimer
